Inositol phosphate metabolism in Paraburkholderia fungorum
Subsystem of Paraburkholderia_fungorum_MAG_05_testmultiplegenomes (TheMEMOLab/SalmonMicrobialGenomeAtlas_SMGA), a genome-scale metabolic model of Paraburkholderia fungorum. It holds 5 reactions and 4 genes.
The model file names no subsystems; reactions are grouped by the subsystem or pathway that their identifiers have in BiGG, VMH, KEGG or MetaCyc, so a group may be only a fragment of its pathway.

- H2O + 1D-myo-Inositol 1-phosphate => Phosphate + Myo-Inositol in the cytosol. 1D myo Inositol 1 phosphate phosphohydrolase (EC 3.1.3.25), encoded by Paraburkholderia_fungorum_MAG_05__testmultiplegenomes.RAST.CDS.2756.
- H2O + 1D-myo-Inositol 4-phosphate => Phosphate + Myo-Inositol in the cytosol. 1D myo Inositol 4 phosphate phosphohydrolase (EC 3.1.3.25), encoded by Paraburkholderia_fungorum_MAG_05__testmultiplegenomes.RAST.CDS.2756.
- 2-Inosose => H2O + D-2,3-Diketo 4-deoxy-epi-inositol in the cytosol. 2 4 63 5 Pentahydroxycyclohexanone hydro lyase (EC 4.2.1.44), encoded by Paraburkholderia_fungorum_MAG_05__testmultiplegenomes.RAST.CDS.4331.
- 5dgclur <=> 2-Deoxy-5-keto-D-gluconic acid in the cytosol. 5 Deoxy glucuranate isomerase (EC 5.3.1.-), encoded by Paraburkholderia_fungorum_MAG_05__testmultiplegenomes.RAST.CDS.4332.
- ATP + 2-Deoxy-5-keto-D-gluconic acid => H+ + ADP + 2-Deoxy-5-keto-D-gluconic acid 6-phosphate in the cytosol. ATP 5 dehydro 2 deoxy D gluconate 6 phosphotransferase (EC 2.7.1.92), encoded by Paraburkholderia_fungorum_MAG_05__testmultiplegenomes.RAST.CDS.4329.

Genes: Paraburkholderia_fungorum_MAG_05__testmultiplegenomes.RAST.CDS.2756, Paraburkholderia_fungorum_MAG_05__testmultiplegenomes.RAST.CDS.4331, Paraburkholderia_fungorum_MAG_05__testmultiplegenomes.RAST.CDS.4329, Paraburkholderia_fungorum_MAG_05__testmultiplegenomes.RAST.CDS.4332